Riboflavin biosynthesis in Abyssibacter profundi

Class: Cofactor biosynthesis. Proteins placed by automatic annotation (unreviewed entries).

Sub-pathway: 2-hydroxy-3-oxobutyl phosphate from D-ribulose 5-phosphate
Step 1 of 1: 3,4-dihydroxy-2-butanone-4-phosphate synthase (EC 4.1.99.12). Genes: ribB (DEH80_07775, A0A363UL68)
  D-ribulose 5-phosphate = (2S)-2-hydroxy-3-oxobutyl phosphate + formate + H(+) [RHEA:18457]

Sub-pathway: 5-amino-6-(D-ribitylamino)uracil from GTP
Step 2 of 4: diaminohydroxyphosphoribosylaminopyrimidine deaminase (EC 3.5.4.26); 5-amino-6-(5-phosphoribosylamino)uracil reductase (EC 1.1.1.193). Genes: ribD (DEH80_07765, A0A363UL56)
  2,5-diamino-6-hydroxy-4-(5-phosphoribosylamino)-pyrimidine + H2O + H(+) = 5-amino-6-(5-phospho-D-ribosylamino)uracil + NH4(+) [RHEA:21868]
  5-amino-6-(5-phospho-D-ribitylamino)uracil + NADP(+) = 5-amino-6-(5-phospho-D-ribosylamino)uracil + NADPH + H(+) [RHEA:17845]

Sub-pathway: riboflavin from 2-hydroxy-3-oxobutyl phosphate and 5-amino-6-(D-ribitylamino)uracil
Step 1 of 2: 6,7-dimethyl-8-ribityllumazine synthase (EC 2.5.1.78). Genes: ribH (DEH80_07780, A0A363UL65)
  (2S)-2-hydroxy-3-oxobutyl phosphate + 5-amino-6-(D-ribitylamino)uracil = 6,7-dimethyl-8-(1-D-ribityl)lumazine + phosphate + 2 H2O + H(+) [RHEA:26152]
